A KEGG organism pathway
Organism: Devosia algicola (Prokaryotes > Bacteria > Alphaproteobacteria > Devosia)
The steps and any description are KEGG's general ones. This genome's genes are matched to them by orthology.

## Reaction sequence 1 (genes listed for only part of it)
1) D-Glucose 1-phosphate => dTDP-glucose. dTTP + D-Glucose 1-phosphate <=> Diphosphate + dTDP-glucose (R02328, EC 2.7.7.24). Catalysed by glucose-1-phosphate thymidylyltransferase: rfbA (PSQ19_01595).
2) dTDP-glucose => dTDP-4-oxo-6-deoxy-D-glucose. dTDP-glucose <=> dTDP-4-oxo-6-deoxy-D-glucose + H2O (R06513, EC 4.2.1.46). Catalysed by dTDP-glucose 4,6-dehydratase: rfbB (PSQ19_01585).
3) dTDP-4-oxo-6-deoxy-D-glucose => dTDP-4-dehydro-beta-L-rhamnose. Reaction R06514. No gene is listed for this step.
4) dTDP-4-dehydro-beta-L-rhamnose => dTDP-L-rhamnose. dTDP-L-rhamnose + NADP+ <=> dTDP-4-dehydro-beta-L-rhamnose + NADPH + H+ (R02777, EC 1.1.1.133). Catalysed by dTDP-4-dehydrorhamnose reductase: PSQ19_17300.

## Further reactions
D-Glucose 1-phosphate <=> D-Glucose 6-phosphate (R08639, EC 5.4.2.2). Catalysed by phosphoglucomutase: PSQ19_07515.
1D-myo-Inositol 3-phosphate => myo-Inositol. 1D-myo-Inositol 3-phosphate + H2O <=> myo-Inositol + Orthophosphate (R01187, EC 3.1.3.25). Catalysed by myo-inositol-1(or 4)-monophosphatase: PSQ19_03825, PSQ19_09825, PSQ19_18175.
myo-Inositol => 2,4,6/3,5-Pentahydroxycyclohexanone. myo-Inositol + NAD+ <=> 2,4,6/3,5-Pentahydroxycyclohexanone + NADH + H+ (R01183, EC 1.1.1.18). Catalysed by myo-inositol 2-dehydrogenase / D-chiro-inositol 1-dehydrogenase: iolG (PSQ19_10440).
D-Glucose => D-Glucose 6-phosphate. ATP + D-Glucose <=> ADP + D-Glucose 6-phosphate (R00299, EC 2.7.1.2). Catalysed by glucokinase: PSQ19_17580.

This pathway is Streptomycin biosynthesis - Devosia algicola.
KEGG pathway dag00521
Class: Metabolism > Biosynthesis of other secondary metabolites

Streptomycin is an aminocyclitol-aminoglycoside antibiotic produced by Streptomyces griseus. Streptomycin consists of aminocyclitol (streptidine), 6-deoxyhexose (streptose), and N-methyl-L-glucosamine moieties, which are formed by independent biosynthetic pathways. All of the moieties are derived from D-glucose. The streptidine moiety is synthesized via myo-inositol, which is then oxidized at C-1 and transaminated to give scyllo-inosamine. After phosphorylation, the compound is transamidinated by arginine. The same procedure is repeated at the C-3 position. The streptose moiety is made from D-glucose via a dTDP-glucose pathway. The exact biosynthetic route for the N-methyl-L-glucosamine moiety is unknown, though the biosynthetic gene cluster have been proposed.
